EMBL GEMs Truepera radiovictrix DSM 17093: Nucleotide Salvage Pathway
Organism: Truepera radiovictrix DSM 17093
80 reactions and 49 genes.
The model file names no subsystems; reactions are grouped by the subsystem or pathway that their identifiers have in BiGG, VMH, KEGG or MetaCyc, so a group may be only a fragment of its pathway.

1. Adenylate kinase (ADK1), EC 2.7.4.3
   AMP + ATP ⇌ 2 ADP  (cytosol)
   Genes: WP_013177557.1

2. Adentylate kinase (GTP) (ADK3), EC 2.7.4.4
   AMP + GTP ⇌ ADP + GDP  (cytosol)
   Genes: WP_013177557.1

3. Adenylate cyclase (ADNCYC), EC 4.6.1.1
   ATP → CAMP + Diphosphate  (cytosol)

4. 3',5'-cyclic-nucleotide phosphodiesterase (PDE1), EC 3.1.4.53
   CAMP + H2O → AMP + H+  (cytosol)
   Genes: WP_013178280.1 or WP_083770818.1

5. Adenosine kinase (ADNK1), EC 2.7.1.74
   Adenosine + ATP → ADP + AMP + H+  (cytosol)
   Genes: WP_013177557.1 or WP_013179287.1

6. Ap4A synthetase (AP4AS), EC 2.7.7
   2 ATP + H+ → P1,P4-Bis(5'-adenosyl) tetraphosphate + Diphosphate  (cytosol)
   Genes: WP_013179413.1

7. Ap4A hydrolase (AP4AH), EC 3.6.1.41
   P1,P4-Bis(5'-adenosyl) tetraphosphate + H2O → 2 ADP + 2 H+  (cytosol)

8. ATP amine hydrolysis (spontaneous) (ATPHs), EC 3.5.4.18
   ATP + H+ + H2O → ITP + Ammonium  (cytosol)
   Genes: none (spontaneous)

9. Adentylate kinase (ITP) (ADK4)
   AMP + ITP ⇌ ADP + IDP  (cytosol)
   Genes: WP_013177557.1

10. Nucleoside triphosphate pyrophosphorylase (itp) (NTPP9), EC 3.6.1.8
   H2O + ITP → H+ + IMP + Diphosphate  (cytosol)
   Genes: WP_013176996.1 or WP_013178509.1

11. Cytosine deaminase (CSND), EC 3.5.4.1
   Cytosine + H+ + H2O → Ammonium + Uracil  (cytosol)
   Genes: WP_083770910.1

12. Deoxyuridine phosphorylase (DURIPP), EC 2.4.2.4
   Deoxyuridine + Phosphate ⇌ 2-Deoxy-D-ribose 1-phosphate + Uracil  (cytosol)
   Genes: WP_013179292.1

13. Purine-nucleoside phosphorylase (Deoxyadenosine) (PUNP2), EC 2.4.2.1
   Deoxyadenosine + Phosphate ⇌ 2-Deoxy-D-ribose 1-phosphate + Adenine  (cytosol)
   Genes: WP_013178174.1 or WP_013179125.1

14. Purine-nucleoside phosphorylase (Deoxyguanosine) (PUNP4), EC 2.4.2.4
   Deoxyguanosine + Phosphate ⇌ 2-Deoxy-D-ribose 1-phosphate + Guanine  (cytosol)
   Genes: WP_013178174.1 or WP_013179125.1

15. Purine-nucleoside phosphorylase (Deoxyinosine) (PUNP6), EC 2.4.2.4
   Deoxyinosine + Phosphate ⇌ 2-Deoxy-D-ribose 1-phosphate + Hypoxanthine  (cytosol)
   Genes: WP_013178174.1 or WP_013179125.1

16. Thymidine phosphorylase (TMDPP), EC 2.4.2.4
   Phosphate + Thymidine ⇌ 2-Deoxy-D-ribose 1-phosphate + Thymine  (cytosol)
   Genes: WP_013179292.1

17. Hypoxanthine dehydrogenase (HXAND), EC 1.17.1.4
   H2O + Hypoxanthine + NAD+ → H+ + NADH + Xanthine  (cytosol)
   Genes: WP_013177999.1 and WP_013178000.1

18. Purine-nucleoside phosphorylase (Xanthosine) (PUNP7), EC 2.4.2.1
   Phosphate + Xanthosine ⇌ Alpha-D-Ribose 1-phosphate + Xanthine  (cytosol)
   Genes: WP_013178174.1 or WP_013179125.1

19. Purine-nucleoside phosphorylase (Adenosine) (PUNP1), EC 2.4.2.1
   Adenosine + Phosphate ⇌ Adenine + Alpha-D-Ribose 1-phosphate  (cytosol)
   Genes: WP_013178174.1 or WP_013179125.1

20. Adenine deaminase (ADD), EC 3.5.4.2
   Adenine + H+ + H2O → Hypoxanthine + Ammonium  (cytosol)
   Genes: WP_013176927.1 or WP_013178184.1

21. Hypoxanthine phosphoribosyltransferase (Hypoxanthine) (HXPRT), EC 2.4.2.8
   Hypoxanthine + 5-Phospho-alpha-D-ribose 1-diphosphate → IMP + Diphosphate  (cytosol)
   Genes: WP_041947735.1 or WP_049772942.1

22. Purine-nucleoside phosphorylase (Inosine) (PUNP5), EC 2.4.2.15
   Inosine + Phosphate ⇌ Hypoxanthine + Alpha-D-Ribose 1-phosphate  (cytosol)
   Genes: WP_013178174.1 or WP_013179125.1

23. Purine-nucleoside phosphorylase (Guanosine) (PUNP3), EC 2.4.2.15
   Guanosine + Phosphate ⇌ Guanine + Alpha-D-Ribose 1-phosphate  (cytosol)
   Genes: WP_013178174.1 or WP_013179125.1

24. Guanine deaminase (GUAD), EC 3.5.4.3
   Guanine + H+ + H2O → Ammonium + Xanthine  (cytosol)
   Genes: WP_013176892.1 or WP_041947328.1

25. Xanthine dehydrogenase (XAND), EC 1.17.1.4
   H2O + NAD+ + Xanthine → H+ + NADH + Urate  (cytosol)
   Genes: WP_013177999.1 and WP_013178000.1

26. Xanthine phosphoribosyltransferase (XPPT), EC 2.4.2.8
   5-Phospho-alpha-D-ribose 1-diphosphate + Xanthine → Diphosphate + Xanthosine 5'-phosphate  (cytosol)
   Genes: WP_049772942.1

27. Guanine phosphoribosyltransferase (GUAPRT), EC 2.4.2.8
   Guanine + 5-Phospho-alpha-D-ribose 1-diphosphate → GMP + Diphosphate  (cytosol)
   Genes: WP_013177135.1 or WP_041947735.1 or WP_049772942.1

28. Guanylate kinase (GMP:ATP) (GK1), EC 2.7.4.8
   ATP + GMP ⇌ ADP + GDP  (cytosol)

29. Pyrimidine-nucleoside phosphorylase (uracil) (PYNP2r), EC 2.4.2.3
   Phosphate + Uridine ⇌ Alpha-D-Ribose 1-phosphate + Uracil  (cytosol)
   Genes: WP_013179292.1

30. Uracil phosphoribosyltransferase (UPPRT), EC 2.4.2.9
   5-Phospho-alpha-D-ribose 1-diphosphate + Uracil → Diphosphate + UMP  (cytosol)
   Genes: WP_013177190.1 or WP_041947116.1

31. 5'-nucleotidase (UMP) (NTD2), EC 3.1.3.5
   H2O + UMP → Phosphate + Uridine  (cytosol)
   Genes: WP_013178999.1

32. Uridine kinase  ATPUridine (URIK1), EC 2.7.1.48
   ATP + Uridine → ADP + H+ + UMP  (cytosol)
   Genes: WP_013178434.1

33. UMP kinase (UMPK), EC 2.7.4.4
   ATP + UMP ⇌ ADP + UDP  (cytosol)
   Genes: WP_013179247.1 or WP_049773173.1

34. Uridine kinase (GTP:Uridine) (URIK2), EC 2.7.1.48
   GTP + Uridine → GDP + H+ + UMP  (cytosol)
   Genes: WP_013178434.1

35. Adenine phosphoribosyltransferase (ADPT), EC 2.4.2.8
   Adenine + 5-Phospho-alpha-D-ribose 1-diphosphate → AMP + Diphosphate  (cytosol)
   Genes: WP_013177135.1

36. Cytidine deaminase (CYTD), EC 3.5.4.5
   Cytidine + H+ + H2O → Ammonium + Uridine  (cytosol)
   Genes: WP_013176958.1

37. ATP:cytidine 5'-phosphotransferase (CYTDK1), EC 2.7.1.48
   ATP + Cytidine → ADP + CMP + H+  (cytosol)
   Genes: WP_013178434.1

38. Cytidine kinase (GTP) (CYTDK2), EC 2.7.1.48
   Cytidine + GTP → CMP + GDP + H+  (cytosol)
   Genes: WP_013178434.1

39. Cytidylate kinase (CMP) (CYTK1), EC 2.7.4.25
   ATP + CMP ⇌ ADP + CDP  (cytosol)
   Genes: WP_013179247.1 or WP_049773173.1

40. Nucleoside-diphosphate kinase (ATP:CDP) (NDPK3), EC 2.7.4.6
   ATP + CDP ⇌ ADP + CTP  (cytosol)
   Genes: WP_013179425.1

41. Nucleoside triphosphate pyrophosphorylase (ctp) (NTPP4), EC 3.6.1.8
   CTP + H2O → CMP + H+ + Diphosphate  (cytosol)
   Genes: WP_013177892.1 or WP_013178509.1

42. Ribonucleoside-diphosphate reductase (CDP) (RNDR3), EC 1.17.4.1
   CDP + Reduced thioredoxin → DCDP + H2O + Oxidized thioredoxin  (cytosol)
   Genes: WP_013176600.1 or WP_013176672.1 or WP_013179422.1

43. Cytidylate kinase (dCMP) (CYTK2), EC 2.7.4.25
   ATP + DCMP ⇌ ADP + DCDP  (cytosol)
   Genes: WP_013179247.1 or WP_049773173.1

44. Nucleoside-diphosphate kinase (ATP:dCDP) (NDPK7), EC 2.7.4.6
   ATP + DCDP ⇌ ADP + DCTP  (cytosol)
   Genes: WP_013179425.1

45. DCTP deaminase (DCTPD), EC 3.5.4.13
   DCTP + H+ + H2O → DUTP + Ammonium  (cytosol)
   Genes: WP_013178956.1

46. DUTP diphosphatase (DUTPDP), EC 3.6.1.23
   DUTP + H2O → DUMP + H+ + Diphosphate  (cytosol)
   Genes: WP_013178353.1

47. 5'-nucleotidase (dUMP) (NTD1), EC 3.1.3.89
   DUMP + H2O → Deoxyuridine + Phosphate  (cytosol)
   Genes: WP_013178999.1

48. Deoxyuridine kinase (ATP:Deoxyuridine) (DURIK1), EC 2.7.1.21
   ATP + Deoxyuridine → ADP + DUMP + H+  (cytosol)
   Genes: WP_013178549.1

49. Uridylate kinase (dUMP) (URIDK2r), EC 2.7.4.9
   ATP + DUMP ⇌ ADP + DUDP  (cytosol)
   Genes: WP_013179247.1 or WP_049773173.1

50. Nucleoside-diphosphate kinase (ATP:dUDP) (NDPK6), EC 2.7.4.6
   ATP + DUDP ⇌ ADP + DUTP  (cytosol)
   Genes: WP_013179425.1

51. Nucleoside triphosphate pyrophosphorylase (dctp) (NTPP3), EC 3.6.1.65
   DCTP + H2O → DCMP + H+ + Diphosphate  (cytosol)
   Genes: WP_013177892.1 or WP_013178353.1 or WP_013178509.1

52. Deoxycytidine deaminase (DCYTD), EC 3.5.4.5
   Deoxycytidine + H+ + H2O → Deoxyuridine + Ammonium  (cytosol)
   Genes: WP_013176958.1

53. Diguanylate cyclase (DGUNC)
   2 GTP → 2 Diphosphate + Cyclic diguanosine monophosphate  (cytosol)
   Genes: WP_013177297.1 or WP_013177965.1 or WP_013178958.1 or WP_013179093.1 or WP_013179355.1 or WP_013179389.1 or WP_049772951.1 or WP_049773044.1 or WP_049773117.1

54. GTP amine hydrolysis (spontaneous) (GTPHs)
   GTP + H+ + H2O → Ammonium + XTP  (cytosol)
   Genes: none (spontaneous)

55. Nucleoside triphosphate pyrophosphorylase (xtp) (NTPP11), EC 3.6.1.66
   H2O + XTP → H+ + Diphosphate + Xanthosine 5'-phosphate  (cytosol)
   Genes: WP_013176996.1

56. Linear diguanylate phosphodiesterase (LDGUNPD)
   H2O + 5-Phosphoguanylyl(3->5)guanosine → 2 GMP + H+  (cytosol)

57. Nucleoside-diphosphate kinase (ATP:GDP) (NDPK1), EC 2.7.4.6
   ATP + GDP ⇌ ADP + GTP  (cytosol)
   Genes: WP_013179425.1

58. Nucleoside-diphosphate kinase (ATP:UDP) (NDPK2), EC 2.7.4.6
   ATP + UDP ⇌ ADP + UTP  (cytosol)
   Genes: WP_013179425.1

59. Nucleoside triphosphate pyrophosphorylase (utp) (NTPP8), EC 3.6.1.8
   H2O + UTP → H+ + Diphosphate + UMP  (cytosol)
   Genes: WP_013178509.1

60. Nicotinate-nucleotide adenylyltransferase (NNATr), EC 2.7.7.18
   ATP + H+ + Nicotinate D-ribonucleotide ⇌ Deamino-NAD+ + Diphosphate  (cytosol)
   Genes: WP_013176548.1

61. Nucleoside triphosphate pyrophosphorylase (gtp) (NTPP2), EC 3.6.1.8
   GTP + H2O → GMP + H+ + Diphosphate  (cytosol)
   Genes: WP_013178509.1

62. Nucleoside triphosphate pyrophosphorylase (atp) (NTPP6), EC 3.6.1.8
   ATP + H2O → AMP + H+ + Diphosphate  (cytosol)
   Genes: WP_013178509.1

63. Ribonucleoside-diphosphate reductase (ADP) (RNDR1), EC 1.17.4.1
   ADP + Reduced thioredoxin → DADP + H2O + Oxidized thioredoxin  (cytosol)
   Genes: WP_013176600.1 or WP_013176672.1 or WP_013179422.1

64. Deoxyadenylate kinase (DADK), EC 2.7.4.3
   ATP + DAMP ⇌ ADP + DADP  (cytosol)
   Genes: WP_013177557.1 or WP_013179030.1

65. Nucleoside-diphosphate kinase (ATP:dADP) (NDPK8), EC 2.7.4.6
   ATP + DADP ⇌ ADP + DATP  (cytosol)
   Genes: WP_013179425.1

66. DATP amine hydrolysis (spontaneous) (DATPHs)
   DATP + H+ + H2O → DITP + Ammonium  (cytosol)
   Genes: none (spontaneous)

67. Nucleoside triphosphate pyrophosphorylase (ditp) (NTPP10), EC 3.6.1.66
   DITP + H2O → DIMP + H+ + Diphosphate  (cytosol)
   Genes: WP_013176996.1 or WP_013178509.1

68. 5'-nucleotidase (dIMP) (NTD12)
   DIMP + H2O → Deoxyinosine + Phosphate  (cytosol)

69. Nucleoside triphosphate pyrophosphorylase (datp) (NTPP5), EC 3.6.1.19
   DATP + H2O → DAMP + H+ + Diphosphate  (cytosol)
   Genes: WP_013178509.1 or WP_013178546.1

70. Ribonucleoside-diphosphate reductase (GDP) (RNDR2), EC 1.17.4.1
   GDP + Reduced thioredoxin → DGDP + H2O + Oxidized thioredoxin  (cytosol)
   Genes: WP_013176600.1 or WP_013176672.1 or WP_013179422.1

71. Deoxyguanylate kinase (dGMP:ATP) (DGK1), EC 2.7.4.8
   ATP + DGMP ⇌ ADP + DGDP  (cytosol)

72. Nucleoside-diphosphate kinase (ATP:dGDP) (NDPK5), EC 2.7.4.6
   ATP + DGDP ⇌ ADP + DGTP  (cytosol)
   Genes: WP_013179425.1

73. Nucleoside triphosphate pyrophosphorylase (dgtp) (NTPP1), EC 3.6.1.19
   DGTP + H2O → DGMP + H+ + Diphosphate  (cytosol)
   Genes: WP_013178509.1

74. Nucleoside triphosphate tripolyhydrolase (NTPTP1), EC 3.1.5.1
   DGTP + H2O → Deoxyguanosine + Inorganic triphosphate  (cytosol)
   Genes: WP_013178733.1

75. Ribonucleoside-diphosphate reductase (UDP) (RNDR4), EC 1.17.4.1
   Reduced thioredoxin + UDP → DUDP + H2O + Oxidized thioredoxin  (cytosol)
   Genes: WP_013176600.1 or WP_013176672.1 or WP_013179422.1

76. DTMP kinase (DTMPK), EC 2.7.4.9
   ATP + DTMP ⇌ ADP + DTDP  (cytosol)
   Genes: WP_013177084.1

77. Nucleoside-diphosphate kinase (ATP:dTDP) (NDPK4), EC 2.7.4.6
   ATP + DTDP ⇌ ADP + DTTP  (cytosol)
   Genes: WP_013179425.1

78. Nucleoside triphosphate pyrophosphorylase (dttp) (NTPP7), EC 3.6.1.19
   DTTP + H2O → DTMP + H+ + Diphosphate  (cytosol)
   Genes: WP_013178353.1 or WP_013178509.1

79. 5'-nucleotidase (dTMP) (NTD5), EC 3.1.3.89
   DTMP + H2O → Phosphate + Thymidine  (cytosol)
   Genes: WP_013178999.1

80. Thymidine kinase (ATP:thymidine) (TMDK1), EC 2.7.1.21
   ATP + Thymidine → ADP + DTMP + H+  (cytosol)
   Genes: WP_013178549.1